Organism: Oryza sativa Kitaake
Source: MapMan bin assignment (PLAZA 5.0)

Genes assigned to this bin (3):
- OsKitaake08g037200
- OsKitaake08g164900
- OsKitaake09g097800

MapMan bin: Protein biosynthesis > ribosome biogenesis > large ribosomal subunit (LSU) > LSU proteome > component RPL34
Identifier: 17.1.2.1.34
Parent bin: Protein biosynthesis > ribosome biogenesis > large ribosomal subunit (LSU) > LSU proteome
